NAD biosynthesis in Rhodomicrobium vannielii ATCC 17100

Genome GCF_000166055.1 (Alphaproteobacteria); 6 of 9 orthologous groups present.

- NadB, Aspartate oxidase (COG0029; EC 1.4.3.16): RVAN_RS01320 (WP_013417959.1, 550 aa)
- NadA, Quinolinate synthase (COG0379; EC 2.5.1.72): RVAN_RS01315 (WP_013417958.1, 366 aa)
- NadC, Nicotinate-nucleotide pyrophosphorylase (COG0157; EC 2.4.2.19): RVAN_RS03060 (WP_013418299.1, 289 aa), RVAN_RS17210 (WP_041787830.1, 280 aa)
- NadD, Nicotinate mononucleotide adenylyltransferase (COG1057; EC 2.7.7.18): RVAN_RS01200 (WP_013417934.1, 209 aa)
- NadE, NAD+ synthase (COG0171; EC 6.3.1.5): RVAN_RS13850 (WP_013420338.1, 554 aa)
- PncC, Nicotinamide mononucleotide deamidase (COG1546; EC 3.5.1.42): RVAN_RS06655 (WP_013418989.1, 178 aa)
Not found in this genome: PncB (COG1488), NadR (COG1056), NadR3 (COG3172)
